Organism: Daucus carota
Source: MapMan bin assignment (PLAZA 5.0)

Genes assigned to this bin (1):
- DCAR_015239

MapMan bin: Protein biosynthesis > ribosome biogenesis > small ribosomal subunit (SSU) > SSU processome > pre-40S ribosomal subunit nuclear assembly > assembly factor (UTP14)
Identifier: 17.1.3.2.1.11
Parent bin: Protein biosynthesis > ribosome biogenesis > small ribosomal subunit (SSU) > SSU processome > pre-40S ribosomal subunit nuclear assembly
